Gut microbiome atlas model msp_1361: Riboflavin metabolism
Organism: unclassified Porphyromonas (metagenomic species pangenome msp_1361)
9 reactions.
The model file names no subsystems; reactions are grouped by the subsystem or pathway that their identifiers have in BiGG, VMH, KEGG or MetaCyc, so a group may be only a fragment of its pathway.

1. 6,7-Dimethyl-8-(1-D-ribityl)lumazine:6,7-dimethyl-8-(1-D-ribityl), EC 2.5.1.9
   2 6-7-Dimethyl-8--1-D-ribityllumazine => Riboflavin + 4--1-D-Ribitylamino-5-aminouracil  (cytosol)

2. ATP:riboflavin 5'-phosphotransferase, EC 2.7.1.26
   ATP + Riboflavin => ADP + FMN  (cytosol)

3. ATP:FMN adenylyltransferase, EC 2.7.7.2
   ATP + FMN => PPi + FAD  (cytosol)

4. Riboflavin-5-phosphate phosphohydrolase (acid optimum), EC 3.1.3.2
   H2O + FMN => Phosphate + H+ + Riboflavin  (cytosol)

5. GTP 7,8-8,9-dihydrolase (pyrophosphate-forming), EC 3.5.4.25
   3 H2O + GTP => PPi + Formate + H+ + 2,5-Diamino-6-(5'-phosphoribosylamino)-4-pyrimidineone  (cytosol)

6. 2,5-Diamino-6-hydroxy-4-(5-phosphoribosylamino)-pyrimidine, EC 3.5.4.26
   H2O + H+ + 2,5-Diamino-6-(5'-phosphoribosylamino)-4-pyrimidineone => NH3 + 5-Amino-6--5-phosphoribosylaminouracil  (cytosol)

7. 5-amino-6-(5-phosphoribitylamino)uracil:NADP+ 1'-oxidoreductase, EC 1.1.1.193
   NADPH + H+ + 5-Amino-6--5-phosphoribosylaminouracil => NADP + 5-Amino-6--5-phosphoribitylaminouracil  (cytosol)

8. pyrimidine phosphatase, EC 3.1.3.-
   H2O + 5-Amino-6--5-phosphoribitylaminouracil => Phosphate + H+ + 4--1-D-Ribitylamino-5-aminouracil  (cytosol)

9. 3,4-Dihydroxy-2-butanone 4-phosphate synthase, EC 4.1.99.12
   D-Ribulose5-phosphate => Formate + H+ + 3-4-dihydroxy-2-butanone4-phosphate  (cytosol)